Ubiquinone and other terpenoid-quinone biosynthesis in unclassified Roseburia (metagenomic species pangenome msp_0885)
Subsystem of Gut microbiome atlas model msp_0885, a genome-scale metabolic model of unclassified Roseburia (metagenomic species pangenome msp_0885). It holds 3 reactions.
The model file names no subsystems; reactions are grouped by the subsystem or pathway that their identifiers have in BiGG, VMH, KEGG or MetaCyc, so a group may be only a fragment of its pathway.

reaction | equation | compartment | EC | gene rule | PMID
rxn00527: L-Tyrosine:2-oxoglutarate aminotransferase | 2-Oxoglutarate + L-Tyrosine ⇌ L-Glutamate + p-hydroxyphenylpyruvate | cytosol | 2.6.1.1, 2.6.1.1, 2.6.1.9, 2.6.1.5, 2.6.1.57, 2.6.1.9 | - | -
rxn01182: 4-Coumarate:CoA ligase (AMP-forming) | ATP + CoA + H+ + 4-Coumarate → PPi + AMP + 4-Coumaroyl-CoA | cytosol | 6.2.1.12 | - | -
rxn02831: O-Succinylbenzoate:CoA ligase (AMP-forming) | ATP + CoA + H+ + Succinylbenzoate → PPi + AMP + Succinylbenzoyl-CoA | cytosol | 6.2.1.26 | - | -